# Phenylalanine metabolism - Loa loa (eye worm)
KEGG pathway loa00360
Organism: Loa loa (eye worm) (Eukaryotes > Animals > other Ecdysozoa > Nematodes)
Derived from the reference map by orthology, which does not show that the pathway is active here.
Class: Metabolism > Amino acid metabolism

## Reactions
  Phenylpyruvate <=> L-Phenylalanine. L-Phenylalanine + 2-Oxoglutarate <=> Phenylpyruvate + L-Glutamate (R00694, EC 2.6.1.1, 2.6.1.5). Catalysed by tyrosine aminotransferase: LOAG_03223; aspartate aminotransferase, cytoplasmic: LOAG_10955.
  Phenylpyruvate => 2-Hydroxyphenylacetate. Phenylpyruvate + Oxygen <=> 2-Hydroxyphenylacetate + CO2 (R01372, EC 1.13.11.27). Catalysed by 4-hydroxyphenylpyruvate dioxygenase: LOAG_02307.
  Phenylpyruvate <=> 2-Hydroxy-3-phenylpropenoate (R01378, EC 5.3.2.1). Catalysed by phenylpyruvate tautomerase: LOAG_08159.
  L-Phenylalanine => Phenethylamine. L-Phenylalanine <=> Phenethylamine + CO2 (R00699, EC 4.1.1.28). Catalysed by aromatic-L-amino-acid/L-tryptophan decarboxylase: LOAG_05189.

## Compounds on the reference map, across all species
Pyruvate; Acetyl-CoA; Succinate; L-Phenylalanine; L-Tyrosine; Acetaldehyde; Succinyl-CoA; Fumarate; Phenylpyruvate; trans-Cinnamate; Benzoyl-CoA; Phenylacetyl-CoA; 2-Hydroxy-2,4-pentadienoate; Phenylacetaldehyde; 4-Hydroxyphenylacetate; 3-(2-Hydroxyphenyl)propanoate; trans-2-Hydroxycinnamate; alpha-Oxo-benzeneacetic acid; 3-Oxoadipyl-CoA; D-Phenylalanine; 2-Phenylacetamide; 2-Hydroxy-3-phenylpropenoate; N-Acetyl-L-phenylalanine; 4-Hydroxy-2-oxopentanoate; 3-(2,3-Dihydroxyphenyl)propanoate; Phenylacetylglutamine; 2-Hydroxy-6-oxonona-2,4-diene-1,9-dioate; Phenethylamine; 3-Hydroxyphenylacetate; Phenylacetylglycine; Phenyllactate; Phenylpropanoate; 2-Hydroxyphenylacetate; Phenylethyl alcohol; 2,6-Dihydroxyphenylacetate; Phenylacetic acid; 3-(3-Hydroxyphenyl)propanoic acid; cis-3-(Carboxy-ethyl)-3,5-cyclo-hexadiene-1,2-diol; trans-3-Hydroxycinnamate; cis-3-(3-Carboxyethenyl)-3,5-cyclohexadiene-1,2-diol; trans-2,3-Dihydroxycinnamate; 2-Hydroxy-6-ketononatrienedioate; 5-Carboxy-2-pentenoyl-CoA; (3S)-3-Hydroxyadipyl-CoA; Phenylglyoxylyl-CoA; 3-Oxo-5,6-dehydrosuberyl-CoA; 3-Oxo-5,6-dehydrosuberyl-CoA semialdehyde; 2-Oxepin-2(3H)-ylideneacetyl-CoA; 2-(1,2-Epoxy-1,2-dihydrophenyl)acetyl-CoA

## Related pathways
  Glycolysis / Gluconeogenesis; Citrate cycle (TCA cycle); Tyrosine metabolism; Phenylalanine, tyrosine and tryptophan biosynthesis
